AGORA2 Streptococcus intermedius ATCC 27335: O-glycan degradation
Organism: Streptococcus intermedius ATCC 27335
5 reactions and 3 genes.

1. GD1b synthase
   CMP-N-acetyl-beta-neuraminate(2-) + ganglioside GM1 <-> CMP + GD1b + H+  (cytosol)
   Genes: HMPREF1654_RS04420

2. GD2 synthase
   N-Acetyl-D-galactosaminyl-1,4-beta-N-acetylneuraminyl-2,3-alpha-D- galactosyl-1,4-beta-D-glucosylceramide + CMP-N-acetyl-beta-neuraminate(2-) <-> CMP + GD2 + H+  (cytosol)
   Genes: HMPREF1654_RS04420

3. GQ1 synthase
   CMP-N-acetyl-beta-neuraminate(2-) + GT1a <-> CMP + GQ1 + H+  (cytosol)
   Genes: HMPREF1654_RS04420

4. GT1b synthase
   CMP-N-acetyl-beta-neuraminate(2-) + N-acetylneuraminosyl-D-galactosyl-N-acetyl-D-galactosaminyl-(N-acetylneuraminosyl)-D-galactosyl-D-glucosylceramide dianion <-> CMP + GT1b + H+  (cytosol)
   Genes: HMPREF1654_RS04420

5. Sialidase, Cytosol (Neu2)
   GT1b + H2O -> N-acetylneuraminate + GD1b  (cytosol)
   Genes: HMPREF1654_RS03820 or HMPREF1654_RS09270